EMBL GEMs Salisaeta longa DSM 21114: Tyrosine, Tryptophan, and Phenylalanine Metabolism
Organism: Salisaeta longa DSM 21114
20 reactions and 22 genes.
The model file names no subsystems; reactions are grouped by the subsystem or pathway that their identifiers have in BiGG, VMH, KEGG or MetaCyc, so a group may be only a fragment of its pathway.

- D-Erythrose 4-phosphate + H2O + Phosphoenolpyruvate => 2-Dehydro-3-deoxy-D-arabino-heptonate 7-phosphate + Phosphate in the cytosol. 3-deoxy-D-arabino-heptulosonate 7-phosphate synthetase (EC 2.5.1.54), encoded by WP_022834855.1 or WP_084696188.1.
- 2-Dehydro-3-deoxy-D-arabino-heptonate 7-phosphate => 3-Dehydroquinate + Phosphate in the cytosol. 3-dehydroquinate synthase (EC 4.2.3.4), encoded by WP_022835822.1.
- 3-Dehydroquinate => 3-Dehydroshikimate + H2O in the cytosol. 3-dehydroquinate dehydratase, irreversible (EC 4.2.1.10), encoded by WP_022835696.1.
- 3-Dehydroshikimate + H+ + NADPH <=> NADP+ + Shikimate in the cytosol. Shikimate dehydrogenase (EC 1.1.1.282), encoded by WP_028567113.1.
- ATP + Shikimate => ADP + H+ + Shikimate 5-phosphate in the cytosol. Shikimate kinase (EC 2.7.1.71), encoded by WP_022834663.1.
- Phosphoenolpyruvate + Shikimate 5-phosphate <=> 5-O-(1-Carboxyvinyl)-3-phosphoshikimate + Phosphate in the cytosol. 3-phosphoshikimate 1-carboxyvinyltransferase (EC 2.5.1.19), encoded by WP_022835207.1.
- 5-O-(1-Carboxyvinyl)-3-phosphoshikimate => Chorismate + Phosphate in the cytosol. Chorismate synthase (EC 4.2.3.5), encoded by WP_022836380.1.
- Chorismate + L-Glutamine => Anthranilate + L-Glutamate + H+ + Pyruvate in the cytosol. Anthranilate synthase (EC 4.1.3.27), encoded by WP_022835220.1 or (WP_022835220.1 and WP_022835223.1).
- Anthranilate + 5-Phospho-alpha-D-ribose 1-diphosphate => Diphosphate + N-(5-Phospho-D-ribosyl)anthranilate in the cytosol. Anthranilate phosphoribosyltransferase (EC 2.4.2.18), encoded by WP_022835219.1 or WP_022835220.1.
- N-(5-Phospho-D-ribosyl)anthranilate => 1-(2-Carboxyphenylamino)-1-deoxy-D-ribulose 5-phosphate in the cytosol. Phosphoribosylanthranilate isomerase (irreversible) (EC 5.3.1.24), encoded by WP_022835110.1 or WP_022835416.1.
- 1-(2-Carboxyphenylamino)-1-deoxy-D-ribulose 5-phosphate + H+ => C'-(3-Indolyl)-glycerol 3-phosphate + CO2 + H2O in the cytosol. Indole-3-glycerol-phosphate synthase (EC 4.1.1.48), encoded by WP_022835218.1.
- C'-(3-Indolyl)-glycerol 3-phosphate + L-Serine => Glyceraldehyde 3-phosphate + H2O + L-Tryptophan in the cytosol. Tryptophan synthase (indoleglycerol phosphate) (EC 4.2.1.20), encoded by WP_022835108.1 or (WP_022835108.1 and WP_022835109.1).
- H2O + L-Tryptophan <=> Indole + Ammonium + Pyruvate in the cytosol. Tryptophanase (L-tryptophan) (EC 4.1.99.1), encoded by WP_022834984.1.
- Indole + L-Serine => H2O + L-Tryptophan in the cytosol. Tryptophan synthase (indole) (EC 4.2.1.20), encoded by WP_022835109.1.
- C'-(3-Indolyl)-glycerol 3-phosphate => Glyceraldehyde 3-phosphate + Indole in the cytosol. Tryptophan synthase (indoleglycerol phosphate) (EC 4.2.1.20), encoded by WP_022835108.1.
- 2-Oxoglutarate + L-Phenylalanine <=> L-Glutamate + Phenylpyruvate in the cytosol. Phenylalanine transaminase (EC 2.6.1.9), encoded by WP_022834450.1 or WP_022835041.1 or WP_022835654.1.
- 2-Oxoglutarate + L-Tyrosine <=> 3-(4-Hydroxyphenyl)pyruvate + L-Glutamate in the cytosol. Tyrosine transaminase (EC 2.6.1.1, 2.6.1.5, 2.6.1.57), encoded by WP_022834450.1 or WP_022835041.1.
- Chorismate => Prephenate in the cytosol. Chorismate mutase (EC 5.4.99.5), encoded by WP_084696188.1.
- NAD+ + Prephenate => 3-(4-Hydroxyphenyl)pyruvate + CO2 + NADH in the cytosol. Prephenate dehydrogenase (EC 1.3.1.12), encoded by WP_022835207.1 or WP_022835350.1.
- H+ + Prephenate => CO2 + H2O + Phenylpyruvate in the cytosol. Prephenate dehydratase (EC 4.2.1.91), encoded by WP_022835649.1 or WP_084696188.1.

Genes: WP_022835219.1, WP_022835220.1, WP_022835223.1, WP_084696188.1, WP_022836380.1, WP_022834855.1, WP_022835822.1, WP_022835696.1, WP_022835218.1, WP_022834450.1, WP_022835041.1, WP_022835654.1, WP_022835207.1, WP_022835350.1, WP_022835649.1, WP_022835110.1, WP_022835416.1, WP_028567113.1, WP_022834663.1, WP_022834984.1, WP_022835108.1, WP_022835109.1